Organism: Stercorarius parasiticus. Proteins placed by automatic annotation (unreviewed entries).

Member: dihydropyrimidine dehydrogenase (NADP(+)) (EC 1.3.1.2). Genes: Dpyd (STEPAR_R10083, A0A7K9FY87)
  5,6-dihydrothymine + NADP(+) = thymine + NADPH + H(+) [RHEA:58284]
  5,6-dihydrouracil + NADP(+) = uracil + NADPH + H(+) [RHEA:18093]

Pathway: beta-alanine biosynthesis (amino-acid biosynthesis) in Stercorarius parasiticus.
